Pentose phosphate pathway in Prauserella marina

Class: Carbohydrate degradation. Proteins placed by automatic annotation (unreviewed entries).

Sub-pathway: D-glyceraldehyde 3-phosphate and beta-D-fructose 6-phosphate from D-ribose 5-phosphate and D-xylulose 5-phosphate (non-oxidative stage)
Step 2 of 3: transaldolase (EC 2.2.1.2). Genes: tal (SAMN05421630_10998, A0A222VSD2)
  D-sedoheptulose 7-phosphate + D-glyceraldehyde 3-phosphate = D-erythrose 4-phosphate + beta-D-fructose 6-phosphate [RHEA:17053]

Sub-pathway: D-ribulose 5-phosphate from D-glucose 6-phosphate (oxidative stage)
Step 1 of 3: glucose-6-phosphate dehydrogenase (NADP(+)) (EC 1.1.1.49); glucose-6-phosphate dehydrogenase [NAD(P)(+)] (EC 1.1.1.363). Genes: zwf (SAMN05421630_10996, A0A222VSG1)
  D-glucose 6-phosphate + NADP(+) = 6-phospho-D-glucono-1,5-lactone + NADPH + H(+) [RHEA:15841]
Step 2 of 3: 6-phosphogluconolactonase (EC 3.1.1.31). Genes: pgl (SAMN05421630_10994, A0A222VSH6)
  6-phospho-D-glucono-1,5-lactone + H2O = 6-phospho-D-gluconate + H(+) [RHEA:12556]
Step 3 of 3: phosphogluconate dehydrogenase (NADP(+)-dependent, decarboxylating) (EC 1.1.1.44). Genes: SAMN05421630_10434 (A0A222VXA8)
  6-phospho-D-gluconate + NADP(+) = D-ribulose 5-phosphate + CO2 + NADPH [RHEA:10116]
